DNA replication in Streptomyces indicus

Class: Genetic information processing. Proteins placed by automatic annotation (unreviewed entries).

Member: ribonucleoside-diphosphate reductase (EC 1.17.4.1). Genes: SAMN05421806_11413 (A0A1G9FRH9), SAMN05421806_11414 (A0A1G9FRI4)
  a 2'-deoxyribonucleoside 5'-diphosphate + [thioredoxin]-disulfide + H2O = a ribonucleoside 5'-diphosphate + [thioredoxin]-dithiol [RHEA:23252]
